Organism: Rattus norvegicus (translated from human by orthology)
Evidence: text mining, prediction, high-throughput screens or automatic expansion of pathway diagrams; not curated as such by hand

Text-mined or predicted regulation:
1. Hgf (Hepatocyte growth factor) acts on [this gene product] [BEL-Large-Corpus; PMID 16397249, 17667909]
2. Nrg1 acts on [this gene product] [REACH, Sparser; PMID 20520724, 26500786]
3. Sigmar1 (Sigma non-opioid intracellular receptor 1) acts on [this gene product] [REACH; PMID 19995565, 22530790]
4. A0A0G2K4S5 acts on [this gene product] [REACH; PMID 33193435]
5. A0A8J8XB15 acts on [this gene product] [REACH; PMID 33193435]
6. A0A8J8YPS9 acts on [this gene product] [REACH; PMID 33193435]
7. A6HND0 acts on [this gene product] [BEL-Large-Corpus; PMID 17883592]
8. Calb2 (Calretinin) acts on [this gene product] [Sparser; PMID 19234595]
9. Ccnd1 acts on [this gene product] [Sparser; PMID 32937140]
10. Chrna7 acts on [this gene product] [REACH; PMID 28529765]
11. Comt acts on [this gene product] [REACH; PMID 20520724]
12. Crtc1 (CREB-regulated transcription coactivator 1) acts on [this gene product] [Sparser; PMID 28515473]
13. Crtc2 (CREB-regulated transcription coactivator 2) acts on [this gene product] [Sparser; PMID 28515473]
14. Csnk1d (Casein kinase I isoform delta) acts on [this gene product] [NetworKIN; PMID 17570479]
15. D4A5V8 acts on [this gene product] [REACH; PMID 22563476]
16. E9PTZ9 acts on [this gene product] [REACH; PMID 33193435]
17. Efna1 acts on [this gene product] [REACH; PMID 32368089]
18. Ergic3 acts on [this gene product] [REACH; PMID 27588471]
19. F1LQF2 acts on [this gene product] [REACH; PMID 33193435]
20. Fdft1 acts on [this gene product] [REACH; PMID 21651453]
21. Fgf21 acts on [this gene product] [RLIMS-P; PMID 25365322]
22. Jade1 acts on [this gene product] [REACH; PMID 23824745]
23. Lif acts on [this gene product] [Sparser; PMID 20576936]
24. Myc (Myc proto-oncogene protein) acts on [this gene product] [REACH; PMID 30940166]
25. Nucb1 acts on [this gene product] [Sparser; PMID 32948740]
26. Oga acts on [this gene product] [REACH; PMID 25250015]
27. Olr1 acts on [this gene product] [BEL-Large-Corpus; PMID 17909223]
28. P2rx7 acts on [this gene product] [Sparser; PMID 29749377]
29. Plcg2 acts on [this gene product] [REACH; PMID 26528756]
30. Postn acts on [this gene product] [REACH; PMID 15093540]
31. RT1-A2 acts on [this gene product] [REACH; PMID 33193435]
32. RT1-CE11 acts on [this gene product] [REACH; PMID 33193435]
33. Rnf2 acts on [this gene product] [REACH; PMID 21651453]
34. S100a4 (Protein S100-A4) acts on [this gene product] [REACH; PMID 22458600]
35. Tnpo1 acts on [this gene product] [Sparser; PMID 19844585]
36. Vegfc (Vascular endothelial growth factor C) acts on [this gene product] [Sparser; PMID 19638584]
37. A6HC66 induces transcription of [this gene product] [ExTRI; PMID 14726529, 15277220, 17220299, 17488804, 19144925]
38. A6K6Z2 induces transcription of [this gene product] [ExTRI; PMID 11278373, 19424579, 21752881, 22539004, 23517348]
39. A6HJ62 induces transcription of [this gene product] [ExTRI; PMID 18042802, 20385773, 24218138, 24469394]
40. Mef2a induces transcription of [this gene product] [ExTRI; PMID 10973962, 12138087, 15931671, 21689744]
41. Sp1 (Transcription factor Sp1) induces transcription of [this gene product] [ExTRI; PMID 15342781, 18353772, 19145069, 21520171]
42. A6IQA5 induces transcription of [this gene product] [ExTRI; PMID 11313479, 11689711, 11896584]
43. Myc (Myc proto-oncogene protein) induces transcription of [this gene product] [ExTRI; PMID 16489011, 16846534, 18562319]
44. Myod1 induces transcription of [this gene product] [ExTRI; PMID 10973962, 16901893, 21689744]
45. A6HTZ6 induces transcription of [this gene product] [ExTRI; PMID 15337760, 15645134]
46. Bcl6 induces transcription of [this gene product] [ExTRI; PMID 19487462, 22422878]
47. Cux1 induces transcription of [this gene product] [ExTRI; PMID 14612449, 22422878]
48. Esr2 induces transcription of [this gene product] [ExTRI; PMID 16549430, 17261755]
49. Jun (Transcription factor Jun) induces transcription of [this gene product] [ExTRI; PMID 11192249, 12832543]
50. Mxd1 induces transcription of [this gene product] [ExTRI; PMID 17998413, 19526459]
51. Ncoa3 induces transcription of [this gene product] [ExTRI; PMID 16877447, 20305690]
52. Nr4a1 (Nuclear receptor subfamily 4 group A member 1) induces transcription of [this gene product] [ExTRI; PMID 11274386, 16835233]
53. A0A8I5ZRK0 induces transcription of [this gene product] [ExTRI; PMID 20956939]
54. A0A8I5ZY95 induces transcription of [this gene product] [ExTRI; PMID 11486019]
55. A0A8I6A7Z0 induces transcription of [this gene product] [ExTRI; PMID 16613989]
56. A0A8J8XG14 induces transcription of [this gene product] [ExTRI; PMID 20506537]
57. A6HI86 induces transcription of [this gene product] [ExTRI; PMID 22885182]
58. A6HWP9 induces transcription of [this gene product] [ExTRI; PMID 21068199]
59. Arid4b represses transcription of [this gene product] [GEREDB; PMID 19366832]
60. Cebpb (CCAAT/enhancer-binding protein beta) induces transcription of [this gene product] [ExTRI; PMID 19164449]
61. D4A1T1 induces transcription of [this gene product] [ExTRI; PMID 24113181]
62. Dlx5 induces transcription of [this gene product] [ExTRI; PMID 21619873]
63. Egr1 induces transcription of [this gene product] [ExTRI, PAZAR, DoRothEA confidence D; PMID 18612190]
64. Epas1 induces transcription of [this gene product] [ExTRI; PMID 24062466]
65. Ezh2 induces transcription of [this gene product] [ExTRI; PMID 23116973]
66. F7FAC1 induces transcription of [this gene product] [ExTRI; PMID 22740693]
67. Fam170a induces transcription of [this gene product] [ExTRI; PMID 22334668]
68. Foxc2 (Forkhead box protein C2) induces transcription of [this gene product] [ExTRI; PMID 11943768]
69. Hes1 (Transcription factor HES-1) induces transcription of [this gene product] [ExTRI; PMID 23564767]
70. Hmga2 induces transcription of [this gene product] [ExTRI; PMID 12730683]
71. Irf1 represses transcription of [this gene product] [GEREDB; PMID 18472010]
72. Irf3 induces transcription of [this gene product] [ExTRI; PMID 15502848]
73. Kmt2a induces transcription of [this gene product] [ExTRI; PMID 19318494]
74. Mitf induces transcription of [this gene product] [ExTRI; PMID 17164294]
75. Ncoa2 induces transcription of [this gene product] [ExTRI; PMID 16951146]
76. Ncor2 induces transcription of [this gene product] [ExTRI; PMID 16613989]
77. Nfatc1 induces transcription of [this gene product] [ExTRI; PMID 21148296]
78. Nfe2l2 (Nuclear factor erythroid 2-related factor 2) induces transcription of [this gene product] [ExTRI; PMID 24062466]
79. Nkx2-2 induces transcription of [this gene product] [ExTRI; PMID 19145069]
80. Nkx3-1 induces transcription of [this gene product] [ExTRI; PMID 24961145]
81. Nr2c2 induces transcription of [this gene product] [ExTRI; PMID 11259586]
82. Pax3 induces transcription of [this gene product] [ExTRI; PMID 10602488]
83. Pax6 (Paired box protein Pax-6) induces transcription of [this gene product] [ExTRI; PMID 15590659]
84. Rara induces transcription of [this gene product] [ExTRI; PMID 16613989]
85. Rbpj induces transcription of [this gene product] [ExTRI; PMID 24113181]
86. Runx2 induces transcription of [this gene product] [GEREDB; PMID 16679622]
87. Spi1 induces transcription of [this gene product] [ExTRI, PAZAR, DoRothEA confidence D; PMID 9738010]
88. Tbp induces transcription of [this gene product] [ExTRI; PMID 21991300]
89. Tp63 (Tumor protein 63) induces transcription of [this gene product] [ExTRI; PMID 21637289]
90. Wt1 induces transcription of [this gene product] [ExTRI; PMID 24228711]
91. Zfp42 induces transcription of [this gene product] [ExTRI; PMID 20018810]
92. Zfp42 induces transcription of [this gene product] [ExTRI; PMID 20018810]
93. Transcription factors without a cited paper, each regulates transcription of [this gene product]: A6I0N3, Kdm5b, Maf, Mbd3, Nr2f1, Srebf2 [ReMap, DoRothEA confidence D]; Ets1, Foxa1, Hnf4a, Tfap2c [PAZAR, DoRothEA confidence D]; Ppara [RegNetwork, TRED, DoRothEA confidence D]; Zbtb7a [ARACNe-GTEx, ReMap, DoRothEA confidence C]
94. Phosphorylation at Tyr26 by Mertk [REACH; PMID 34419139]
95. Phosphorylation at Ser126 by Csnk2a1 [PhosphoNetworks]
96. Phosphorylation at Ser129 by Myc [REACH; PMID 30940166]
97. Phosphorylation at Thr305 by Pdpk1 [REACH; PMID 34419139]
98. Phosphorylation at Thr308 by [this gene product] [REACH, RLIMS-P; PMID 18477468, 22952425]; Ins1 [REACH, Sparser; PMID 17335965, 23912456]; A0A8I6G4B8 [REACH, Sparser; PMID 17335965, 23912456]; Igf1 [Sparser; PMID 19402821, 9368760]; Pdk2 [Sparser; PMID 11369519]; Rbp1 [NCI-PID; PMID 15608670]; A6KSF8 [NCI-PID; PMID 17308105]; Esr1 [NCI-PID; PMID 15048073]; Grb10 [NCI-PID; PMID 11809791]; Smo [NCI-PID; PMID 16537363]; A0A8I5Y5L2 [NCI-PID; PMID 12393431]; A0A8I5ZXM5 [NCI-PID; PMID 16894566]; Il2 [NCI-PID; PMID 15843522]; A0A8I6A7Z0 [NCI-PID; PMID 15608670]; Rara [NCI-PID; PMID 15608670]; A6KCU0 [NCI-PID; PMID 15608670]; A6HND0 [BEL-Large-Corpus; PMID 17883592]; Kitlg [BEL-Large-Corpus; PMID 12356726]; Ergic3 [REACH; PMID 27588471]; Jade1 [REACH; PMID 23824745]; Tnf [REACH; PMID 15026145]; Rnf2 [REACH; PMID 21651453]; Fdft1 [REACH; PMID 21651453]; Csnk1d [KEA; PMID 17570479]
99. Phosphorylation at Ser473 by Ins1 [REACH, Sparser; PMID 11679435, 16457816, 23160140, 23866690, 23912456, 24646332, 29432553, 30908701]; A0A8I6G4B8 [REACH, Sparser; PMID 11679435, 16457816, 23160140, 23866690, 23912456, 24646332, 29432553, 30908701]; Egf [BEL-Large-Corpus, REACH, Sparser; PMID 10908564, 17825284, 18579759]; Prkcz [NCI-PID; PMID 11748077, 15884057]; Igf1 [Sparser; PMID 12875741, 19183465]; Rhoa [NCI-PID; PMID 11748077, 15884057]; A6JW94 [BEL-Large-Corpus, REACH; PMID 17721885, 29432553]; Hgf [BEL-Large-Corpus; PMID 16397249, 17667909]; Nrg1 [REACH, Sparser; PMID 20520724, 26500786]; Sigmar1 [REACH; PMID 19995565, 22530790]; Pik3ca [NCI-PID; PMID 16787925]; Rbp1 [NCI-PID; PMID 15608670]; A6KSF8 [NCI-PID; PMID 17308105]; Esr1 [NCI-PID; PMID 15048073]; Grb10 [NCI-PID; PMID 11809791]; Smo [NCI-PID; PMID 16537363]; A0A8I5Y5L2 [NCI-PID; PMID 12393431]; A0A8I5ZXM5 [NCI-PID; PMID 16894566]; Il2 [NCI-PID; PMID 15843522]; A0A8I6A7Z0 [NCI-PID; PMID 15608670]; Rara [NCI-PID; PMID 15608670]; A6KCU0 [NCI-PID; PMID 15608670]; A6HND0 [BEL-Large-Corpus; PMID 17883592]; Kitlg [BEL-Large-Corpus; PMID 12356726]; Ergic3 [REACH; PMID 27588471]; Jade1 [REACH; PMID 23824745]; Tnf [REACH; PMID 15026145]; Rnf2 [REACH; PMID 21651453]; Fdft1 [REACH; PMID 21651453]; Olr1 [BEL-Large-Corpus; PMID 17909223]; Chrna7 [REACH; PMID 28529765]; Plcg2 [REACH; PMID 26528756]; S100a4 [REACH; PMID 22458600]; Comt [REACH; PMID 20520724]; Mapk1 [REACH; PMID 30908701]; Insr [REACH; PMID 29432553]; Tbc1d4 [REACH; PMID 25685986]; Oga [REACH; PMID 25250015]; D4A5V8 [REACH; PMID 22563476]; Postn [REACH; PMID 15093540]; Efna1 [REACH; PMID 32368089]; F1LQF2 [REACH; PMID 33193435]; RT1-A2 [REACH; PMID 33193435]; A0A0G2K4S5 [REACH; PMID 33193435]; A0A8J8XB15 [REACH; PMID 33193435]; A0A8J8YPS9 [REACH; PMID 33193435]; E9PTZ9 [REACH; PMID 33193435]; RT1-CE11 [REACH; PMID 33193435]; Edn1 [REACH; PMID 17597616]; Fgf21 [RLIMS-P; PMID 25365322]; Vegfc [Sparser; PMID 19638584]; Mapkap1 [Sparser; PMID 19844585]; Tnpo1 [Sparser; PMID 19844585]; Fgf2 [Sparser; PMID 21830216]; P2rx7 [Sparser; PMID 29749377]; Lif [Sparser; PMID 20576936]; Crtc2 [Sparser; PMID 28515473]; Crtc1 [Sparser; PMID 28515473]; Calb2 [Sparser; PMID 19234595]; Ccnd1 [Sparser; PMID 32937140]; Nucb1 [Sparser; PMID 32948740]
100. Phosphorylation at Tyr474 by Pdpk1 [NCI-PID; PMID 11809791, 12538620, 16787925, 9094314]; Pik3ca [NCI-PID; PMID 16787925]; Rbp1 [NCI-PID; PMID 15608670]; Esr1 [NCI-PID; PMID 15048073]; Grb10 [NCI-PID; PMID 11809791]; A0A8I5ZXM5 [NCI-PID; PMID 16894566]; Il2 [NCI-PID; PMID 15843522]; A0A8I6A7Z0 [NCI-PID; PMID 15608670]; Rara [NCI-PID; PMID 15608670]; A6KCU0 [NCI-PID; PMID 15608670]

Target: Akt1
Identifier: P47196
Protein name: RAC-alpha serine/threonine-protein kinase